# mTOR signaling pathway - Aphidius gifuensis
KEGG pathway agif04150
Organism: Aphidius gifuensis (Eukaryotes > Animals > Insects > Hymenoptera)
The steps and any description are KEGG's general ones. This genome's genes are matched to them by orthology.
Class: Environmental Information Processing > Signal transduction

[Interactions and regulation (reference wiring, genes placed by orthology)]
mio group (mio, Nup44A, Wdr24, Wdr59, Sec13) inhibits Iml1/Nprl2/Nprl3.
Iml1/Nprl2/Nprl3 inhibits RagA-B.
RagA-B binds RagC-D.
AMP activates AMPKalpha.
AMPKalpha activates the complex of Tsc1/gig + TBC1d7/122856465 [TBC1D7] by phosphorylation.
AMPKalpha inhibits Tor by phosphorylation.
The complex of Tsc1/gig + TBC1d7/122856465 [TBC1D7] inhibits Rheb.
Rheb activates Tor.
Tor binds Lst8, 122855361 [TELO2], raptor and Tti1.
Tor activates 122849087 [CLIP1]/122849208 [CLIP1], Lpin and S6k/122857254 [RPS6KB]/122858123 [RPS6KB] by phosphorylation.
Tor inhibits Atg1 by phosphorylation.
122855361 [TELO2] binds Tti1.
S6k/122857254 [RPS6KB]/122858123 [RPS6KB] activates eIF4B and RpS6 by phosphorylation.
The complex of Lkb1 + 122847835 [CAB39]/122848371 [CAB39] activates AMPKalpha by phosphorylation.
Vha55 group (Vha55, Vha44, Vha36-1, Vha26, Vha14-1, Vha13, VhaSFD, 122847487 [ATPeV1A]) activates Lamtor1 group (Lamtor1, Lamtor3, Lamtor4, Lamtor5, 122858189 [LAMTOR2], 122858190 [LAMTOR2]).
Lamtor1 group activates the complex of RagA-B + RagC-D.
The complex of RagA-B + RagC-D activates Tor.
122848168 [FNIP2] binds BHD.
The complex of BHD + 122848168 [FNIP2] activates the complex of RagA-B + RagC-D.
Skp2 group (Skp2, 122847889 [SKP2], 122855153 [SKP2], 122855394 [SKP2], 122860464 [SKP2]) inhibits RagA-B by ubiquitination.
wg group (wg, Wnt2, Wnt10, 122850147 [WNT4], 122852821 [WNT6], 122857592 [WNT11]) activates the complex of fz group (fz, fz2, 122847616 [FZD4], 122851200 [FZD9_10]) + arr.
The complex of fz group + arr activates dsh.
dsh inhibits 122852093 [GSK3B].
122852093 [GSK3B] activates the complex of Tsc1/gig + TBC1d7/122856465 [TBC1D7] by phosphorylation.
fz group binds arr.
Pten inhibits Phosphatidylinositol-3,4,5-trisphosphate by phosphorylation.
Phosphatidylinositol-3,4,5-trisphosphate activates Pdk1.
Pdk1 activates Akt by phosphorylation.
Akt activates 122856282 [IKBKA].
Akt inhibits the complex of Tsc1/gig + TBC1d7/122856465 [TBC1D7] by phosphorylation.
122856282 [IKBKA] activates Tor by phosphorylation.
Tor binds rictor.
Tor activates Rho1 and Pkc53E by phosphorylation.
rictor binds Sin1.
122847930 [IGF1]/122859245 [INS]/122859246 [INS] activates InR-2.
InR-2 activates drk.
drk activates Sos.
Sos activates 122858226 [KRAS]/122858231 [KRAS]/122858395 [KRAS].
122858226 [KRAS]/122858231 [KRAS]/122858395 [KRAS] activates Raf.
Raf activates Dsor1 by phosphorylation.
Dsor1 activates rl by phosphorylation.
rl activates S6kII by phosphorylation.
rl inhibits the complex of Tsc1/gig + TBC1d7/122856465 [TBC1D7] by phosphorylation.
S6kII inhibits the complex of Tsc1/gig + TBC1d7/122856465 [TBC1D7] by phosphorylation.
Pi3K92E activates Phosphatidylinositol-3,4,5-trisphosphate.
Pi3K92E activates Tor by phosphorylation.

[Genes]
gb (122848515): large neutral amino acids transporter small subunit 1 [K13780]
122847487: V-type proton ATPase catalytic subunit A [K02145; EC 7.1.2.2]
Vha55 (122852851): V-type proton ATPase subunit B [K02147]
Vha44 (122851578): V-type proton ATPase subunit C isoform X1 [K02148]
Vha36-1 (122854646): V-type proton ATPase subunit D [K02149]
Vha26 (122858158): V-type proton ATPase subunit E isoform X1 [K02150]
Vha14-1 (122848519): V-type proton ATPase subunit F [K02151]
Vha13 (122855161): V-type proton ATPase subunit G [K02152]
VhaSFD (122853766): V-type proton ATPase subunit H isoform X1 [K02144]
Lamtor1 (122858810): ragulator complex protein LAMTOR1 [K20397]
122858189: ragulator complex protein LAMTOR2 homolog isoform X1 [K20398]
122858190: ragulator complex protein LAMTOR2 homolog [K20398]
Lamtor3 (122853291): ragulator complex protein LAMTOR3-A [K04370]
Lamtor4 (122853306): ragulator complex protein LAMTOR4 homolog [K20399]
Lamtor5 (122855669): uncharacterized protein LOC122855669 [K16344]
BHD (122850130): folliculin [K09594]
122848168: folliculin-interacting protein 2 [K20401]
RagA-B (122848320): ras-related GTP-binding protein A [K16185]
RagC-D (122859094): ras-related GTP-binding protein C [K16186]
mio (122848062): GATOR complex protein MIOS-B [K20407]
Nup44A (122860371): nucleoporin SEH1 [K14299]
Wdr24 (122848138): GATOR complex protein WDR24 [K20408]
Wdr59 (122852788): GATOR complex protein WDR59 isoform X1 [K20409]
Sec13 (122855943): protein SEC13 homolog [K14004]
Iml1 (122848053): GATOR complex protein Iml1 isoform X1 [K20404]
Nprl2 (122856271): GATOR complex protein NPRL2 [K20405]
Nprl3 (122852415): GATOR complex protein NPRL3 [K20406]
122847889: uncharacterized protein LOC122847889 [K03875]
Skp2 (122848867): S-phase kinase-associated protein 2 isoform X1 [K03875]
122855153: uncharacterized protein LOC122855153 [K03875]
122855394: F-box/LRR-repeat protein 2-like [K03875]
122860464: SCF E3 ubiquitin ligase complex F-box protein pof2-like [K03875]
raptor (122857696): regulatory-associated protein of mTOR isoform X1 [K07204]
Tor (122848137): serine/threonine-protein kinase Tor [K07203; EC 2.7.11.1]
Lst8 (122857325): target of rapamycin complex subunit lst8 [K08266]
122855361: telomere length regulation protein TEL2 homolog [K11137]
Tti1 (122854563): TELO2-interacting protein 1 homolog [K20403]
122849087: LOW QUALITY PROTEIN: CAP-Gly domain-containing linker protein 1-like [K10421]
122849208: CAP-Gly domain-containing linker protein 1-like isoform X1 [K10421]
Lpin (122860762): phosphatidate phosphatase LPIN3 isoform X1 [K15728; EC 3.1.3.4]
Atg1 (122857207): serine/threonine-protein kinase unc-51 [K08269; EC 2.7.11.1]
eIF4EHP (122852724): eukaryotic translation initiation factor 4E type 2 [K03259]
eIF4E4 (122856011): eukaryotic translation initiation factor 4E-like isoform X1 [K03259]
S6k (122848920): ribosomal protein S6 kinase beta-1 [K04688; EC 2.7.11.1]
122857254: ribosomal protein S6 kinase beta-1-like [K04688; EC 2.7.11.1]
122858123: ribosomal protein S6 kinase beta-1-like [K04688; EC 2.7.11.1]
eIF4B (122853142): eukaryotic translation initiation factor 4B-like isoform X1 [K03258]
RpS6 (122860274): 40S ribosomal protein S6 [K02991]
Lkb1 (122848418): serine/threonine-protein kinase STK11 isoform X1 [K07298; EC 2.7.11.1]
122847835: protein Mo25 [K08272]
122848371: protein Mo25 [K08272]
AMPKalpha (122851500): 5'-AMP-activated protein kinase catalytic subunit alpha-2 [K07198; EC 2.7.11.31]
Tsc1 (122856583): hamartin-like isoform X1 [K07206]
gig (122857813): tuberin [K07207]
TBC1d7 (122849700): TBC1 domain family member 7-like isoform X1 [K20396]
122856465: TBC1 domain family member 7-like [K20396]
Rheb (122856176): GTP-binding protein Rheb homolog [K07208]
wg (122852813): protein Wnt-1 isoform X1 [K03209]
122850147: protein Wnt-1-like [K00408]
122852821: protein Wnt-6-like [K00445]
Wnt2 (122854575): protein Wnt-7b [K00572]
Wnt10 (122852811): protein Wnt-10b [K01357]
122857592: protein Wnt-11b-2-like [K01384]
fz (122860570): frizzled-2 [K02432]
122847616: frizzled-4 [K02354]
fz2 (122847448): frizzled-2 [K02375]
122851200: frizzled-10-A-like [K02842]
arr (122859263): low-density lipoprotein receptor-related protein 6 [K03068]
dsh (122856772): segment polarity protein dishevelled homolog DVL-3 isoform X1 [K02353]
122852093: glycogen synthase kinase-3 beta isoform X1 [K03083; EC 2.7.11.26]
122859245: LIRP-like isoform X1 [K04526]
122859246: LIRP-like isoform X1 [K04526]
122847930: insulin-like growth factor I [K05459]
InR-2 (122858262): insulin-like receptor [K04527; EC 2.7.10.1]
drk (122857981): growth factor receptor-bound protein 2 [K04364]
Sos (122858834): protein son of sevenless [K03099]
122858226: ras-like protein 1 [K07827]
122858231: GTPase HRas-like [K07827]
122858395: ras-like protein 1 [K07827]
Raf (122860205): raf homolog serine/threonine-protein kinase Raf [K04365; EC 2.7.11.1]
Dsor1 (122859778): dual specificity mitogen-activated protein kinase kinase dSOR1 [K04368; EC 2.7.12.2]
rl (122857312): mitogen-activated protein kinase 1 [K04371; EC 2.7.11.24]
S6kII (122855512): ribosomal protein S6 kinase 2 beta [K04373; EC 2.7.11.1]
Pi3K92E (122853307): phosphatidylinositol 4,5-bisphosphate 3-kinase catalytic subunit beta isoform [K00922; EC 2.7.1.153]
Pten (122847659): phosphatidylinositol 3,4,5-trisphosphate 3-phosphatase and dual-specificity protein phosphatase PTEN isoform X1 [K01110; EC 3.1.3.16, 3.1.3.48, 3.1.3.67]
Pdk1 (122850106): 3-phosphoinositide-dependent protein kinase 1 isoform X1 [K06276; EC 2.7.11.1]
Akt (122851407): RAC serine/threonine-protein kinase [K04456; EC 2.7.11.1]
122856282: inhibitor of nuclear factor kappa-B kinase subunit alpha-like [K04467; EC 2.7.11.10]
Sin1 (122857786): target of rapamycin complex 2 subunit MAPKAP1 [K20410]
rictor (122859709): rapamycin-insensitive companion of mTOR [K08267]
Rho1 (122857675): ras-like GTP-binding protein Rho1 isoform X1 [K04513]
Pkc53E (122848075): protein kinase C, brain isozyme isoform X1 [K02677; EC 2.7.11.13]
